# Tyrosine metabolism - Halarcobacter ebronensis
KEGG pathway hebr00350
Organism: Halarcobacter ebronensis (Prokaryotes > Bacteria > Campylobacterota > Halarcobacter)
The steps and any description are KEGG's general ones. This genome's genes are matched to them by orthology.
Class: Metabolism > Amino acid metabolism

Reactions:
L-Tyrosine <=> 3-(4-Hydroxyphenyl)pyruvate. L-Tyrosine + 2-Oxoglutarate <=> 3-(4-Hydroxyphenyl)pyruvate + L-Glutamate (R00734, EC 2.6.1.1, 2.6.1.9). Catalysed by aspartate aminotransferase: aspB (AEBR_1895); histidinol-phosphate aminotransferase: hisC (AEBR_0372), AEBR_2818.
